One subsystem of 159836.3 (emmamglass/ProbioticsAndWomensHealth), a genome-scale metabolic model of Megasphaera hominis: 24 reactions and 55 genes.
The model file names no subsystems; reactions are grouped by the subsystem or pathway that their identifiers have in BiGG, VMH, KEGG or MetaCyc, so a group may be only a fragment of its pathway.
The model names genes by KEGG entries, such as mhw:ACT01_12975. These are probably homologs, not this organism's own genes.

- beta-D-Glucose + ATP <=> beta-D-Glucose 6-phosphate + ADP + H+ in the cytosol. Glucokinase (EC 2.7.1.1, 2.7.1.2), encoded by mhw:ACT01_12975.
- D-glucose-6-phosphate <=> beta-D-Glucose 6-phosphate in the cytosol. Glucose-6-Phosphate Isomerase (EC 5.1.3.15, 5.3.1.9), encoded by bcw:Q7M_741 or mhw:ACT01_03800.
- beta-D-Glucose 6-phosphate <=> D-fructose-6-phosphate in the cytosol. Glucose-6-Phosphate Isomerase (EC 5.3.1.9), encoded by bcw:Q7M_741 or mhw:ACT01_03800.
- ALPHA-D-GLUCOSE + ATP <=> 6-O-phosphonato-alpha-D-glucopyranose + ADP + H+ in the cytosol. ATP:alpha-D-glucose 6-phosphotransferase (EC 2.7.1.1, 2.7.1.2), encoded by mhw:ACT01_12975.
- Protein N-pros-phosphohistidine + ALPHA-D-GLUCOSE <=> Protein histidine + 6-O-phosphonato-alpha-D-glucopyranose in the cytosol. Protein-N(pai)-phosphohistidine:sugar N(pai)-phosphotransferase (EC 2.7.1.69), encoded by mhw:ACT01_03555.
- 6-O-phosphonato-alpha-D-glucopyranose <=> 6-O-phosphonato-beta-D-fructofuranose in the cytosol. RXN-6182 (EC 5.3.1.9), encoded by bcw:Q7M_741 or mhw:ACT01_03800.
- ATP + 6-O-phosphonato-beta-D-fructofuranose <=> ADP + H+ + 1,6-di-O-phosphonato-beta-D-fructofuranose in the cytosol. 6-phosphofructokinase (EC 2.7.1.11), encoded by mhw:ACT01_10300.
- 1,6-di-O-phosphonato-beta-D-fructofuranose <=> Glycerone-phosphate + Glyceraldehyde3-phosphate in the cytosol. 1,6-Diphosphofructose aldolase (EC 4.1.2.13), encoded by mhw:ACT01_11155.
- Glyceraldehyde3-phosphate <=> Glycerone-phosphate in the cytosol. Triosephosphate Isomerase (EC 5.3.1.1), encoded by mhw:ACT01_01155.
- NAD + Phosphate + Glyceraldehyde3-phosphate <=> 1,3-Bisphospho-D-glycerate + NADH + H+ in the cytosol. 3-phosphoglyceraldehyde dehydrogenase (EC 1.2.1.12, 1.2.1.59), encoded by mhw:ACT01_01185 or mhw:ACT01_01165 or mhw:ACT01_01175.
- ATP + 3-Phosphoglycerate <=> ADP + 1,3-Bisphospho-D-glycerate in the cytosol. 3-PGK (EC 2.7.2.3), encoded by mhw:ACT01_01160 or dsd:GD606_04755.
- H2O + 1,6-di-O-phosphonato-beta-D-fructofuranose <=> Phosphate + 6-O-phosphonato-beta-D-fructofuranose in the cytosol. D-fructose 1,6-diphosphatase (EC 3.1.3.11), encoded by mhw:ACT01_12040.
- 3-Phosphoglycerate <=> 2-Phospho-D-glycerate in the cytosol. 2-Phospho-D-glycerate 2,3-phosphomutase (EC 5.4.2.1, 5.4.2.11, 5.4.2.12), encoded by mhw:ACT01_06400 or mhw:ACT01_01180.
- 2-Phospho-D-glycerate <=> H2O + Phosphoenolpyruvate in the cytosol. 14-3-2-protein (EC 4.2.1.11), encoded by med:MELS_0413.
- ADP + Phosphoenolpyruvate + H+ <=> ATP + Pyruvate in the cytosol. ATP:pyruvate 2-O-phosphotransferase (EC 2.7.1.40), encoded by mhw:ACT01_09200 or mhw:ACT01_13535.
- Pyruvate + 2 Oxidizedferredoxin + CoA <=> 2 Reducedferredoxin + CO2 + Acetyl-CoA + H+ in the cytosol. pyruvate synthase (EC 1.2.7.-, 1.2.7.1), encoded by mhw:ACT01_03310 or mhw:ACT01_03325 or mhw:ACT01_03315 or mhw:ACT01_03320 or dai:Desaci_2297 or mhw:ACT01_02810 or mhw:ACT01_12065 or mhw:ACT01_12070 or sbr:SY1_19380 or sted:SPTER_29270 or mhw:ACT01_00445 or cdrk:B9W14_03835 or med:MELS_0260 or meg:DKB62_10565 or mhw:ACT01_12570 or meg:DKB62_10570 or mhw:ACT01_00545 or mhw:ACT01_03520 or sted:SPTER_29280 or sbr:SY1_19370.
- Pyruvate + TPP + H+ => CO2 + 2-Hydroxyethyl-ThPP in the cytosol. pyruvate dehydrogenase E1 component alpha subunit (EC 1.2.4.1, 2.2.1.6, 4.1.1.1), encoded by pxv:FXF36_03195 or mhw:ACT01_09300 or med:MELS_0315 or med:MELS_0316.
- NAD + L-Lactate <=> NADH + Pyruvate + H+ in the cytosol. (S)-Lactate:NAD+ oxidoreductase (EC 1.1.1.27), encoded by afn:Acfer_1037 or trm:JO41_06430.
- ATP + Oxaloacetate <=> ADP + CO2 + Phosphoenolpyruvate in the cytosol. ATP:oxaloacetate carboxy-lyase (transphosphorylating) (EC 4.1.1.49), encoded by mhw:ACT01_05220.
- Dihydrolipoamide-E + NAD <=> Enzyme N6-(lipoyl)lysine + NADH + H+ in the cytosol. Enzyme N6-(Dihydrolipoyl)Lysine:Nad+ Oxidoreductase; Dihydrolipoyl Dehydrogenase (EC 1.8.1.4), encoded by tpe:Tpen_1824.
- Glucose-1-phosphate <=> D-glucose-6-phosphate in the cytosol. Phosphoglucomutase (EC 5.4.2.2, 5.4.2.5), encoded by salx:SALLE_v1c03860 or med:MELS_1912.
- Ethanol + NAD <=> NADH + H+ + Acetaldehyde in the cytosol. ALCOHOL-DEHYDROG-RXN (EC 1.1.1.1, 1.1.1.71), encoded by dho:Dia5BBH33_05430 or med:MELS_0410 or dho:Dia5BBH33_05480 or tma:TM0920.
- Acetaldehyde + H2O + NAD <=> NADH + Acetate + 2 H+ in the cytosol. Aldehyde Dehydrogenase, Putative (Aldh) (EC 1.2.1.3, 1.2.1.5), encoded by sld:T261_0279 or med:MELS_1156.
- ATP + CoA + Acetate => PPi + AMP + Acetyl-CoA + H+ in the cytosol. Acetyl-Coa Synthetase (EC 6.2.1.1), encoded by mhd:Marky_1817.

Genes: mhw:ACT01_03310, mhw:ACT01_03325, mhw:ACT01_03315, mhw:ACT01_03320, dai:Desaci_2297, mhw:ACT01_02810, mhw:ACT01_12065, mhw:ACT01_12070, sbr:SY1_19380, sted:SPTER_29270, mhw:ACT01_00445, cdrk:B9W14_03835, med:MELS_0260, meg:DKB62_10565, mhw:ACT01_12570, meg:DKB62_10570, mhw:ACT01_00545, mhw:ACT01_03520, sted:SPTER_29280, sbr:SY1_19370, sld:T261_0279, med:MELS_1156, mhw:ACT01_12975, mhw:ACT01_01185, mhw:ACT01_01165, mhw:ACT01_01175, mhw:ACT01_06400, mhw:ACT01_01180, pxv:FXF36_03195, mhw:ACT01_09300, med:MELS_0315, med:MELS_0316, mhw:ACT01_03555, afn:Acfer_1037, trm:JO41_06430, med:MELS_0413, mhw:ACT01_01155, bcw:Q7M_741, mhw:ACT01_03800, mhw:ACT01_11155, mhw:ACT01_09200, mhw:ACT01_13535, tpe:Tpen_1824, mhw:ACT01_10300, salx:SALLE_v1c03860, med:MELS_1912, mhd:Marky_1817, dho:Dia5BBH33_05430, med:MELS_0410, dho:Dia5BBH33_05480, tma:TM0920, mhw:ACT01_01160, dsd:GD606_04755, mhw:ACT01_05220, mhw:ACT01_12040

Subsystem: Glycolysis / Gluconeogenesis